RIG-I-like receptor signaling pathway - Phasianus colchicus (Ring-necked pheasant)
KEGG pathway pcoc04622
Organism: Phasianus colchicus (Ring-necked pheasant) (Eukaryotes > Animals > Birds > Galliformes)
Projected from a reference pathway through KEGG orthologs, so not all of it need apply to this organism.
Class: Organismal Systems > Immune system

Interactions and regulation (reference wiring, genes placed by orthology):
  The complex of ATG5 + ATG12 binds MAVS.
  MAVS binds TRAF3, TRADD, TRAF2 and TRAF6.
  TRADD binds TRAF3, TANK and the complex of FADD + RIPK1.
  TRAF3 binds TANK.
  TRAF2 activates MAP3K7.
  MAP3K7 indirectly activates NFKB1 and MAPK14 group (MAPK14, MAPK13, MAPK12, MAPK11).
  NFKB1 induces expression of 116239796 [IFNA]/116240988 [IFNA], 116231059 [IL8]/116231060 [IL8] and IL12A/IL12B/116225955 [IL12B].
  TRAF6 activates MAP3K1.
  MAP3K1 indirectly activates NFKB1, MAPK10/MAPK9/MAPK8 and MAPK14 group.
  STING1 binds MAVS.
  SIKE1 inhibits IKBKE.
  DDX3X binds TBK1.
  ADAR inhibits RNA.
  DHX58 activates IFIH1.
  IFIH1 activates MAVS.
  TKFC inhibits IFIH1.
  ZNFX1 activates MAVS.
  NLRX1 inhibits MAVS.
  OTUD5 inhibits TRAF3.
  The complex of IKBKE + TBK1 activates IRF7 by phosphorylation.
  IRF7 induces expression of 116239796 [IFNA]/116240988 [IFNA].
  FADD activates the complex of CASP8/116233979 [CASP8] + CASP10.
  The complex of CASP8/116233979 [CASP8] + CASP10 indirectly activates the complex of CHUK + IKBKB.
  IKBKB phosphorylates NFKBIB/NFKBIA.
  NFKBIB/NFKBIA dissociates from NFKB1.

Genes:
  IFIH1 (116232915): interferon-induced helicase C domain-containing protein 1 isoform X1 [K12647; EC 5.6.2.6]
  ZNFX1 (116227186): NFX1-type zinc finger-containing protein 1 [K27391]
  MAVS (116225681): mitochondrial antiviral-signaling protein [K12648]
  DHX58 (116233612): probable ATP-dependent RNA helicase DHX58 [K12649; EC 5.6.2.6]
  TRAF3 (116228830): TNF receptor-associated factor 3 isoform X1 [K03174]
  TANK (116232924): TRAF family member-associated NF-kappa-B activator [K12650]
  AZI2 (116227117): 5-azacytidine-induced protein 2 [K12651]
  TBKBP1 (116233648): TANK-binding kinase 1-binding protein 1 isoform X1 [K12652]
  TBK1 (116226617): serine/threonine-protein kinase TBK1 [K05410; EC 2.7.11.10]
  IKBKE (116236999): inhibitor of nuclear factor kappa-B kinase subunit epsilon [K07211; EC 2.7.11.10]
  IRF7 (116239026): interferon regulatory factor 7 [K09447]
  116239796: interferon alpha-2-like [K05414]
  116240988: interferon [K05414]
  TRADD (116243862): LOW QUALITY PROTEIN: tumor necrosis factor receptor type 1-associated DEATH domain protein [K03171]
  FADD (116229092): FAS-associated death domain protein [K02373]
  RIPK1 (116226413): receptor-interacting serine/threonine-protein kinase 1 isoform X1 [K02861; EC 2.7.11.1]
  CASP8 (116233978): caspase-8-like [K04398; EC 3.4.22.61]
  116233979: caspase-8-like [K04398; EC 3.4.22.61]
  CASP10 (116233976): caspase-10 [K04400; EC 3.4.22.63]
  CHUK (116234780): inhibitor of nuclear factor kappa-B kinase subunit alpha [K04467; EC 2.7.11.10]
  IKBKB (116234507): inhibitor of nuclear factor kappa-B kinase subunit beta [K07209; EC 2.7.11.10]
  NFKBIB (116237787): NF-kappa-B inhibitor beta [K02581]
  NFKBIA (116229367): NF-kappa-B inhibitor alpha [K04734]
  NFKB1 (116238905): nuclear factor NF-kappa-B p105 subunit isoform X1 [K02580]
  TRAF2 (116234112): TNF receptor-associated factor 2 isoform X1 [K03173; EC 2.3.2.27]
  MAP3K7 (116240737): mitogen-activated protein kinase kinase kinase 7 isoform X1 [K04427; EC 2.7.11.25]
  TRAF6 (116229116): TNF receptor-associated factor 6 [K03175; EC 2.3.2.27]
  MAP3K1 (116239413): LOW QUALITY PROTEIN: mitogen-activated protein kinase kinase kinase 1 [K04416; EC 2.7.11.25]
  MAPK10 (116231100): mitogen-activated protein kinase 10 isoform X1 [K04440; EC 2.7.11.24]
  MAPK9 (116232182): mitogen-activated protein kinase 9 isoform X1 [K04440; EC 2.7.11.24]
  MAPK8 (116238149): mitogen-activated protein kinase 8 isoform X1 [K04440; EC 2.7.11.24]
  MAPK14 (116238776): mitogen-activated protein kinase 14 isoform X1 [K04441; EC 2.7.11.24]
  MAPK13 (116238777): mitogen-activated protein kinase 13 [K04441; EC 2.7.11.24]
  MAPK12 (116243637): mitogen-activated protein kinase 12 [K04441; EC 2.7.11.24]
  MAPK11 (116243644): mitogen-activated protein kinase 11 [K04441; EC 2.7.11.24]
  116231059: interleukin-8-like [K10030]
  116231060: interleukin-8 isoform X1 [K10030]
  IL12A (116235488): interleukin-12 subunit alpha [K05406]
  116225955: interleukin-12 subunit beta-like [K05425]
  IL12B (116231896): interleukin-12 subunit beta [K05425]
  ADAR (116237321): double-stranded RNA-specific adenosine deaminase isoform X1 [K12968; EC 3.5.4.37]
  TRIM25 (116232420): E3 ubiquitin/ISG15 ligase TRIM25 [K10652; EC 2.3.2.27]
  116227800: ubiquitin carboxyl-terminal hydrolase CYLD-like [K08601; EC 3.4.19.12]
  CYLD (116244041): ubiquitin carboxyl-terminal hydrolase CYLD isoform X1 [K08601; EC 3.4.19.12]
  ATG5 (116240764): autophagy protein 5 [K08339]
  ATG12 (116236228): ubiquitin-like protein ATG12 isoform X1 [K08336]
  NLRX1 (116233128): NLR family member X1 isoform X1 [K12653]
  STING1 (116237731): stimulator of interferon genes protein [K12654]
  OTUD5 (116240918): OTU domain-containing protein 5 [K12655; EC 3.4.19.12]
  SIKE1 (116236897): suppressor of IKBKE 1 [K12656]
  DDX3X (116229852): ATP-dependent RNA helicase DDX3X isoform X1 [K11594; EC 5.6.2.7]
  TKFC (116243027): triokinase/FMN cyclase [K00863; EC 2.7.1.28, 2.7.1.29, 4.6.1.15]
